# Virion - Ebolavirus, Lyssavirus and Morbillivirus - Cyprinodon variegatus (sheepshead minnow)
KEGG pathway cvg03265
Organism: Cyprinodon variegatus (sheepshead minnow) (Eukaryotes > Animals > Fishes > other Teleostei)
Projected from a reference pathway through KEGG orthologs, so not all of it need apply to this organism.
Class: Genetic Information Processing > Information processing in viruses

Genes
* nradd (107082315): tumor necrosis factor receptor superfamily member 16-like [K02583]
* ngfrb (107085087): tumor necrosis factor receptor superfamily member 16-like [K02583]
* ngfra (107092801): tumor necrosis factor receptor superfamily member 16-like [K02583]
* 107092108: membrane cofactor protein-like [K04007]
* chrna1 (107096280): acetylcholine receptor subunit alpha [K04803]
* ncam1a (107081855): neural cell adhesion molecule 1-like [K06491]
* ncam3 (107086744): neural cell adhesion molecule 1-like isoform X1 [K06491]
* ncam1b (107090261): neural cell adhesion molecule 1 isoform X1 [K06491]
* ncam2 (107103502): LOW QUALITY PROTEIN: neural cell adhesion molecule 2 [K06491]
* nectin4b (107100888): nectin-4-like [K06593]
* npc1 (107081724): Niemann-Pick C1 protein [K12385]
* 107104243: high affinity immunoglobulin gamma Fc receptor I-like [K12560]
* 107105095: Fc receptor-like B [K12560]
